Protein lipoylation via endogenous pathway in Nannizzia gypsea CBS 118893

Class: Protein modification. Proteins placed by automatic annotation (unreviewed entries).

Sub-pathway: protein N(6)-(lipoyl)lysine from octanoyl-[acyl-carrier-protein]
Step 1 of 2: lipoyl(octanoyl) transferase (EC 2.3.1.181). Genes: MGYG_05590 (E4UWQ0)
  octanoyl-[ACP] + L-lysyl-[protein] = N(6)-octanoyl-L-lysyl-[protein] + holo-[ACP] + H(+) [RHEA:17665]
Step 2 of 2: lipoyl synthase (EC 2.8.1.8). Genes: MGYG_05569 (E4UWN0)
  [[Fe-S] cluster scaffold protein carrying a second [4Fe-4S](2+) cluster] + N(6)-octanoyl-L-lysyl-[protein] + 2 oxidized [2Fe-2S]-[ferredoxin] + 2 S-adenosyl-L-methionine + 4 H(+) = [[Fe-S] cluster scaffold protein] + N(6)-[(R)-dihydrolipoyl]-L-lysyl-[protein] + 4 Fe(3+) + 2 hydrogen sulfide + 2 5'-deoxyadenosine + 2 L-methionine + 2 reduced [2Fe-2S]-[ferredoxin] [RHEA:16585]
